1977869.3 (emmamglass/ProbioticsAndWomensHealth): Ascorbate and aldarate metabolism
Organism: Vagococcus vulneris
3 reactions and 10 genes.
The model file names no subsystems; reactions are grouped by the subsystem or pathway that their identifiers have in BiGG, VMH, KEGG or MetaCyc, so a group may be only a fragment of its pathway.
The model names genes by KEGG entries, such as vcp:H9L18_05290. These are probably homologs, not this organism's own genes.

- L-Ascorbate + Protein N-pros-phosphohistidine ⇌ L-Ascorbate 6-phosphate + Protein histidine in the cytosol. rxn07486 (EC 2.7.1.69), encoded by vcp:H9L18_05290 or egv:EGCR1_06750 or spsy:AZE41_09665 or pih:UB51_09680 or blh:BaLi_c05120 or egv:EGCR1_06755.
- L-Ascorbate 6-phosphate + H2O ⇌ 3-keto-L-gulonate-6-phosphate in the cytosol. L-ascorbate 6-phosphate lactonase (EC 3.1.1.-), encoded by aar:Acear_0951 or egv:EGCR1_06760.
- Glucurone + 2 H2O + NAD ⇌ D-Glucarate + NADH + 3 H+ in the cytosol. D-Glucuronolactone:NAD+ oxidoreductase (EC 1.2.1.3), encoded by vpi:BW732_09025 or vpi:BW732_11065.

Genes: aar:Acear_0951, egv:EGCR1_06760, vcp:H9L18_05290, egv:EGCR1_06750, spsy:AZE41_09665, pih:UB51_09680, blh:BaLi_c05120, egv:EGCR1_06755, vpi:BW732_09025, vpi:BW732_11065